One subsystem of EMBL GEMs Myroides odoratus DSM 2801, a genome-scale metabolic model of Myroides odoratus DSM 2801: 63 reactions and 5 genes.
The model file names no subsystems; reactions are grouped by the subsystem or pathway that their identifiers have in BiGG, VMH, KEGG or MetaCyc, so a group may be only a fragment of its pathway.

- L-alanine-D-glutamate-meso-2,6-diaminoheptanedioate [extracellular space] <=> L-alanine-D-glutamate-meso-2,6-diaminoheptanedioate [periplasm]. LalaDgluMdap (tripeptide) transport via diffusion (extracellular to periplasm), no gene assigned.
- L-alanine-D-glutamate-meso-2,6-diaminoheptanedioate-D-alanine [extracellular space] <=> L-alanine-D-glutamate-meso-2,6-diaminoheptanedioate-D-alanine [periplasm]. LalaDgluMdapDala (pentapeptide) transport via diffusion (extracellular to periplasm), no gene assigned.
- Acetate [extracellular space] <=> Acetate [periplasm]. Acetate transport via diffusion (extracellular to periplasm), encoded by I6I88_RS16535 [WP_002988109_1] or I6I88_RS16910 [WP_002988304_1].
- Adenine [extracellular space] <=> Adenine [periplasm]. Adenine transport via diffusion (extracellular to periplasm), no gene assigned.
- N-Acetyl-D-glucosamine(anhydrous)N-Acetylmuramic acid [extracellular space] <=> N-Acetyl-D-glucosamine(anhydrous)N-Acetylmuramic acid [periplasm]. GlcNAc-anhMurNAc transport via diffusion (extracellular to periplasm), no gene assigned.
- L-Asparagine [extracellular space] <=> L-Asparagine [periplasm]. L-asparagine transport via diffusion (extracellular to periplasm), no gene assigned.
- Arsenite [extracellular space] <=> Arsenite [periplasm]. Arsenite transport via diffusion (extracellular to periplasm), no gene assigned.
- Butyrate (n-C4:0) [extracellular space] <=> Butyrate (n-C4:0) [periplasm]. Butyrate transport via diffusion (extracellular to periplasm), encoded by I6I88_RS16535 [WP_002988109_1] or I6I88_RS16910 [WP_002988304_1].
- Calcium [extracellular space] <=> Calcium [periplasm]. Calcium (Ca+2) transport via diffusion (extracellular to periplasm) (EC 3.6.3.8), encoded by I6I88_RS16535 [WP_002988109_1] or I6I88_RS16910 [WP_002988304_1].
- Cadmium [extracellular space] <=> Cadmium [periplasm]. Cadmium (Cd+2) transport via diffusion (extracellular to periplasm), encoded by I6I88_RS16535 [WP_002988109_1] or I6I88_RS16910 [WP_002988304_1].
- Choline [extracellular space] <=> Choline [periplasm]. Choline transport via diffusion (extracellular to periplasm), no gene assigned.
- Chloride [extracellular space] <=> Chloride [periplasm]. Chloride (Cl-1) transport via diffusion (extracellular to periplasm), encoded by I6I88_RS16535 [WP_002988109_1] or I6I88_RS16910 [WP_002988304_1].
- CO2 [extracellular space] <=> CO2 [periplasm]. CO2 transport via diffusion (extracellular to periplasm), encoded by I6I88_RS16535 [WP_002988109_1] or I6I88_RS16910 [WP_002988304_1].
- Co2+ [extracellular space] <=> Co2+ [periplasm]. Cobalt (Co+2) transport via diffusion (extracellular to periplasm), encoded by I6I88_RS16535 [WP_002988109_1] or I6I88_RS16910 [WP_002988304_1].
- Cu2+ [extracellular space] <=> Cu2+ [periplasm]. Copper (Cu+2) transport via diffusion (extracellular to periplasm), encoded by I6I88_RS16535 [WP_002988109_1] or I6I88_RS16910 [WP_002988304_1].
- D-Alanine [extracellular space] <=> D-Alanine [periplasm]. D-Alanine transport via diffusion (extracellular to periplasm), no gene assigned.
- Decanoate (n-C10:0) [extracellular space] <=> Decanoate (n-C10:0) [periplasm]. Decanoate transport via diffusion (extracellular to periplasm), no gene assigned.
- Deoxyguanosine [extracellular space] <=> Deoxyguanosine [periplasm]. Deoxyguanosine transport via diffusion (extracellular to periplasm), no gene assigned.
- Deoxyinosine [extracellular space] <=> Deoxyinosine [periplasm]. Deoxyinosine transport via diffusion (extracellular to periplasm), no gene assigned.
- Ethanol [extracellular space] <=> Ethanol [periplasm]. Ethanol transport via diffusion (extracellular to periplasm), encoded by I6I88_RS16535 [WP_002988109_1] or I6I88_RS16910 [WP_002988304_1].
- Fe2+ [extracellular space] <=> Fe2+ [periplasm]. Iron (II) transport via diffusion (extracellular to periplasm), encoded by I6I88_RS16535 [WP_002988109_1] or I6I88_RS16910 [WP_002988304_1].
- Fe3+ [extracellular space] <=> Fe3+ [periplasm]. Iron (III) transport via diffusion (extracellular to periplasm), encoded by I6I88_RS16535 [WP_002988109_1] or I6I88_RS16910 [WP_002988304_1].
- Formate [extracellular space] <=> Formate [periplasm]. Formate transport via diffusion (extracellular to periplasm), encoded by I6I88_RS16535 [WP_002988109_1] or I6I88_RS16910 [WP_002988304_1].
- Fumarate [extracellular space] <=> Fumarate [periplasm]. Fumarate transport via diffusion (extracellular to periplasm), no gene assigned.
- Sn-Glycero-3-phosphoethanolamine [extracellular space] <=> Sn-Glycero-3-phosphoethanolamine [periplasm]. Glycero-3-phosphoethanolamine transport via diffusion (extracellular to periplasm), no gene assigned.
- D-Galacturonate [extracellular space] <=> D-Galacturonate [periplasm]. D-galacturonate transport via diffusion (extracellular to periplasm), encoded by I6I88_RS16535 [WP_002988109_1] or I6I88_RS16910 [WP_002988304_1].
- D-Glucuronate [extracellular space] <=> D-Glucuronate [periplasm]. D-glucuronat transport via diffusion (extracellular to periplasm), encoded by I6I88_RS16535 [WP_002988109_1] or I6I88_RS16910 [WP_002988304_1].
- L-Glutamine [extracellular space] <=> L-Glutamine [periplasm]. L-glutamine transport via diffusion (extracellular to periplasm), no gene assigned.
- Glycerol 3-phosphate [extracellular space] <=> Glycerol 3-phosphate [periplasm]. Glycerol-3-phosphate transport via diffusion (extracellular to periplasm), no gene assigned.
- Glycerol [extracellular space] <=> Glycerol [periplasm]. Glycerol transport via diffusion (extracellular to periplasm), encoded by I6I88_RS16535 [WP_002988109_1] or I6I88_RS16910 [WP_002988304_1].
- Guanosine [extracellular space] <=> Guanosine [periplasm]. Guanosine transport via diffusion (extracellular to periplasm), no gene assigned.
- H2O [extracellular space] <=> H2O [periplasm]. H2O transport via diffusion (extracellular to periplasm), encoded by I6I88_RS12925 [WP_002986796_1] or I6I88_RS16535 [WP_002988109_1] or I6I88_RS16910 [WP_002988304_1] or I6I88_RS06405 [WP_002991856_1] or WP_002992533.1 (can also be spontaneous).
- H2 [extracellular space] <=> H2 [periplasm]. Hydrogen transport via diffusion (extracellular to periplasm), encoded by I6I88_RS16535 [WP_002988109_1] or I6I88_RS16910 [WP_002988304_1].
- L-Homoserine [extracellular space] <=> L-Homoserine [periplasm]. L-homoserine transport via diffusion (extracellular to periplasm), no gene assigned.
- H+ [extracellular space] <=> H+ [periplasm]. Proton transport via diffusion (extracellular to periplasm), encoded by I6I88_RS16535 [WP_002988109_1] or I6I88_RS16910 [WP_002988304_1].
- Hexanoate (n-C6:0) [extracellular space] <=> Hexanoate (n-C6:0) [periplasm]. Hexanoate transport via diffusion (extracellular to periplasm), no gene assigned.
- L-Isoleucine [extracellular space] <=> L-Isoleucine [periplasm]. L-isoleucine transport via diffusion (extracellular to periplasm), encoded by I6I88_RS16535 [WP_002988109_1] or I6I88_RS16910 [WP_002988304_1].
- Potassium [extracellular space] <=> Potassium [periplasm]. Potassium transport via diffusion (extracellular to periplasm), encoded by I6I88_RS16535 [WP_002988109_1] or I6I88_RS16910 [WP_002988304_1].
- L-alanine-L-glutamate [extracellular space] <=> L-alanine-L-glutamate [periplasm]. L-alanyl-L-glutamate transport via diffusion (extracellular to periplasm), no gene assigned.
- L-Leucine [extracellular space] <=> L-Leucine [periplasm]. L-leucine transport via diffusion (extracellular to periplasm), encoded by I6I88_RS16535 [WP_002988109_1] or I6I88_RS16910 [WP_002988304_1].
- L-Lysine [extracellular space] <=> L-Lysine [periplasm]. L-lysine transport via diffusion (extracellular to periplasm), encoded by I6I88_RS16535 [WP_002988109_1] or I6I88_RS16910 [WP_002988304_1].
- Methanol [extracellular space] <=> Methanol [periplasm]. Methanol transport via diffusion (extracellular to periplasm), encoded by I6I88_RS16535 [WP_002988109_1] or I6I88_RS16910 [WP_002988304_1].
- Magnesium [extracellular space] <=> Magnesium [periplasm]. Magnesium (Mg+2) transport via diffusion (extracellular to periplasm), encoded by I6I88_RS16535 [WP_002988109_1] or I6I88_RS16910 [WP_002988304_1].
- Mn2+ [extracellular space] <=> Mn2+ [periplasm]. Manganese (Mn+2) transport via diffusion (extracellular to periplasm), encoded by I6I88_RS16535 [WP_002988109_1] or I6I88_RS16910 [WP_002988304_1].
- Nitrous oxide [extracellular space] <=> Nitrous oxide [periplasm]. Nitrious oxide transport via diffusion (extracellular to periplasm), no gene assigned.
- Sodium [extracellular space] <=> Sodium [periplasm]. Sodium transport via diffusion (extracellular to periplasm), encoded by I6I88_RS16535 [WP_002988109_1] or I6I88_RS16910 [WP_002988304_1].
- Ammonium [extracellular space] <=> Ammonium [periplasm]. Ammonia transport via diffusion (extracellular to periplasm), encoded by I6I88_RS16535 [WP_002988109_1] or I6I88_RS16910 [WP_002988304_1] (can also be spontaneous).
- Nickel [extracellular space] <=> Nickel [periplasm]. Nickel transport via diffusion (extracellular to periplasm), encoded by I6I88_RS16535 [WP_002988109_1] or I6I88_RS16910 [WP_002988304_1].
- Nitrite [extracellular space] <=> Nitrite [periplasm]. Nitrite transport via diffusion (extracellular to periplasm), encoded by I6I88_RS16535 [WP_002988109_1] or I6I88_RS16910 [WP_002988304_1].
- Nitrate [extracellular space] <=> Nitrate [periplasm]. Nitrate transport via diffusion (extracellular to periplasm), encoded by I6I88_RS16535 [WP_002988109_1] or I6I88_RS16910 [WP_002988304_1].
- Nitric oxide [extracellular space] <=> Nitric oxide [periplasm]. Nitric oxide transport via diffusion (extracellular to periplasm), no gene assigned.
- Oxaloacetate [extracellular space] <=> Oxaloacetate [periplasm]. Oxaloacetate transport via diffusion extracellular to periplasm (EC 5.3.2.2), no gene assigned.
- Octanoate (n-C8:0) [extracellular space] <=> Octanoate (n-C8:0) [periplasm]. Octanoate transport via diffusion (extracellular to periplasm), no gene assigned.
- Phosphate [extracellular space] <=> Phosphate [periplasm]. Phosphate transport via diffusion (extracellular to periplasm), encoded by I6I88_RS16535 [WP_002988109_1] or I6I88_RS16910 [WP_002988304_1].
- Propionate (n-C3:0) [extracellular space] <=> Propionate (n-C3:0) [periplasm]. Propionate transport via diffusion, encoded by I6I88_RS16535 [WP_002988109_1] or I6I88_RS16910 [WP_002988304_1].
- L-Prolinylglycine [extracellular space] <=> L-Prolinylglycine [periplasm]. L-Prolinylglycine transport via diffusion (extracellular to periplasm), no gene assigned.
- Pyruvate [extracellular space] <=> Pyruvate [periplasm]. Pyruvate transport via diffusion (extracellular to periplasm), encoded by I6I88_RS16535 [WP_002988109_1] or I6I88_RS16910 [WP_002988304_1].
- L-Serine [extracellular space] <=> L-Serine [periplasm]. L-serine transport via diffusion (extracellular to periplasm), no gene assigned.
- Sulfate [extracellular space] <=> Sulfate [periplasm]. Sulfate transport via diffusion (extracellular to periplasm), encoded by I6I88_RS16535 [WP_002988109_1] or I6I88_RS16910 [WP_002988304_1].
- D-tartrate [extracellular space] <=> D-tartrate [periplasm]. D-tartrate transport via diffusion (extracellular to periplasm), no gene assigned.
- Taurine [extracellular space] <=> Taurine [periplasm]. Taurine transport via diffusion (extracellular to periplasm), encoded by I6I88_RS16535 [WP_002988109_1] or I6I88_RS16910 [WP_002988304_1].
- L-Valine [extracellular space] <=> L-Valine [periplasm]. L-valine transport via diffusion (extracellular to periplasm), encoded by I6I88_RS16535 [WP_002988109_1] or I6I88_RS16910 [WP_002988304_1].
- Zinc [extracellular space] <=> Zinc [periplasm]. Zinc (Zn+2) transport via diffusion (extracellular to periplasm), encoded by I6I88_RS16535 [WP_002988109_1] or I6I88_RS16910 [WP_002988304_1].

Subsystem: Transport, Outer Membrane Porin